Pathway: Galactose metabolism - Spodoptera litura (tobacco cutworm)
KEGG pathway sliu00052
Organism: Spodoptera litura (tobacco cutworm) (Eukaryotes > Animals > Insects > Lepidoptera)
The steps and any description are KEGG's general ones. This genome's genes are matched to them by orthology.
Class: Metabolism > Carbohydrate metabolism

## Galactose degradation, Leloir pathway, galactose => alpha-D-glucose-1P (module M00632, complete in this genome)
(1) D-Galactose <=> alpha-D-Galactose (R10619, EC 5.1.3.3). Catalysed by aldose 1-epimerase: 111354281, 111361128.
(2) alpha-D-Galactose => alpha-D-Galactose 1-phosphate. ATP + alpha-D-Galactose <=> ADP + alpha-D-Galactose 1-phosphate (R01092, EC 2.7.1.6). Catalysed by galactokinase: 111362210.
(3) alpha-D-Galactose 1-phosphate + UDP-glucose <=> UDP-alpha-D-galactose + D-Glucose 1-phosphate. UDP-glucose + alpha-D-Galactose 1-phosphate <=> D-Glucose 1-phosphate + UDP-alpha-D-galactose (R00955, EC 2.7.7.12). Catalysed by UDPglucose--hexose-1-phosphate uridylyltransferase: Galt (111359790).
(4) UDP-alpha-D-galactose <=> UDP-glucose. UDP-glucose <=> UDP-alpha-D-galactose (R00291, EC 5.1.3.2). Catalysed by UDP-glucose 4-epimerase: LOC111349235 (111349235), Gale (111350868).

## Further reactions
  D-Galactose <=> Galactitol. D-Galactose + NADH + H+ <=> Galactitol + NAD+ (R01093, EC 1.1.1.21). Catalysed by aldehyde reductase: 111351324, 111351422, 111359427.
  D-Tagatose 6-phosphate <=> D-Tagatose 1,6-bisphosphate. D-Tagatose 6-phosphate + ATP <=> D-Tagatose 1,6-bisphosphate + ADP (R03236, EC 2.7.1.11). Catalysed by 6-phosphofructokinase 1: Pfk (111353109).
  D-Tagatose 6-phosphate <=> D-Tagatose 1,6-bisphosphate. CTP + D-Tagatose 6-phosphate <=> CDP + D-Tagatose 1,6-bisphosphate (R03237, EC 2.7.1.11). Catalysed by 6-phosphofructokinase 1: Pfk.
  D-Tagatose 6-phosphate <=> D-Tagatose 1,6-bisphosphate. UTP + D-Tagatose 6-phosphate <=> UDP + D-Tagatose 1,6-bisphosphate (R03238, EC 2.7.1.11). Catalysed by 6-phosphofructokinase 1: Pfk.
  D-Tagatose 6-phosphate <=> D-Tagatose 1,6-bisphosphate. ITP + D-Tagatose 6-phosphate <=> IDP + D-Tagatose 1,6-bisphosphate (R03239, EC 2.7.1.11). Catalysed by 6-phosphofructokinase 1: Pfk.
  D-Galactose <=> Galactitol. D-Galactose + NADPH + H+ <=> Galactitol + NADP+ (R01095, EC 1.1.1.21). Catalysed by aldehyde reductase: 111351324, 111351422, 111359427.
  alpha-D-Glucose <=> alpha-D-Glucose 6-phosphate. ATP + alpha-D-Glucose <=> ADP + alpha-D-Glucose 6-phosphate (R01786, EC 2.7.1.1). Catalysed by hexokinase: Hex-A (111362524), 111363485.
  alpha-D-Glucose 6-phosphate <=> alpha-D-Glucose. alpha-D-Glucose 6-phosphate + H2O <=> alpha-D-Glucose + Orthophosphate (R01788, EC 3.1.3.9). Catalysed by glucose-6-phosphatase: G6P (111349945).
  Sucrose => D-Glucose + D-Fructose. Sucrose + H2O <=> D-Fructose + D-Glucose (R00801, EC 3.2.1.20). Catalysed by alpha-glucosidase: 111349496, 111349700, 111352195, 111352196, 111352801, 111352802, 111352804; lysosomal alpha-glucosidase: 111355132.
  D-Glucose 1-phosphate <=> UDP-glucose. UTP + D-Glucose 1-phosphate <=> Diphosphate + UDP-glucose (R00289, EC 2.7.7.9). Catalysed by UTP--glucose-1-phosphate uridylyltransferase: UGP (111348683).
  D-Glucose 1-phosphate <=> alpha-D-Glucose 6-phosphate (R00959, EC 5.4.2.2). Catalysed by phosphoglucomutase: Pgm1 (111353828); phosphoglucomutase / phosphopentomutase: Pgm2a (111348104).

## Modules complete in this genome
  Galactose degradation, Leloir pathway, galactose => alpha-D-glucose-1P (M00632)
  UDP-Gal biosynthesis, Gal => UDP-Gal (M00554)
